Vesicle trafficking > post-Golgi trafficking > coat protein recruiting > ARF-GTPase activation > class II ARF-GAP protein
Brassica napus, MapMan bin assignment (PLAZA 5.0)

Identifier: 22.3.2.3.2
Parent bin: Vesicle trafficking > post-Golgi trafficking > coat protein recruiting > ARF-GTPase activation

Genes assigned to this bin (26):
- A01p09940
- A02p10400
- A03p14700
- A03p20710
- A03p50820
- A04p05920
- A04p26760
- A04p28670
- A05p08430
- A05p32190
- A06p45700
- A09p46670
- A10p11610
- C01p11720
- C01p46560
- C02p17150
- C03p17180
- C03p24340
- C04p10440
- C04p38840
- C04p64160
- C05p48730
- C07p30050
- C07p49210
- C08p28990
- C09p44650
